676757144 targets
Sisymbrium irio, PlantRegMap

Method: promoter scan with the factor's binding motif, no further support

Genes with the motif in their promoter (370):
676697490 676697650 676697726 676698156 676699620 676700068 676700306 676700888 676701238 676701348 676702116 676702472 676702930 676703018 676703290 676705082 676705376 676705780 676705782 676705848 676705906 676705956 676705994 676706082 676707224
676707442 676707584 676707708 676708222 676708282 676708284 676708976 676708986 676709054 676709480 676709534 676709608 676709762 676709988 676710572 676710574 676710590 676710884 676711134 676711218 676711408 676711486 676711646 676711742 676711830
676711924 676712520 676712686 676712866 676712886 676713190 676713196 676714066 676714322 676714330 676714336 676715110 676715838 676716338 676716418 676716612 676716624 676716938 676716968 676717150 676717946 676718424 676718476 676718478 676718888
676719230 676719608 676719756 676720036 676720142 676720160 676720448 676720524 676720706 676721444 676721520 676721522 676721572 676721654 676721904 676721960 676722328 676722432 676722608 676722644 676722716 676722738 676722830 676722936 676723882
676724388 676725032 676725324 676725478 676725772 676725936 676726038 676726168 676726326 676726502 676726522 676726598 676726720 676726740 676727390 676727588 676727860 676727878 676728016 676728084 676728556 676728704 676728818 676728918 676729086
676729742 676729862 676729900 676729930 676729962 676730122 676730356 676730512 676730514 676730772 676730776 676730986 676731966 676731968 676732218 676732288 676732304 676732468 676732894 676733040 676733742 676734058 676734320 676734372 676734374
676735010 676735192 676736584 676737048 676737100 676738322 676738324 676738772 676739014 676739180 676739464 676739726 676739774 676739922 676740068 676740154 676740782 676741086 676741090 676741092 676741824 676741838 676741840 676742136 676742144
676742228 676742342 676742466 676742652 676742982 676743260 676743404 676743546 676743736 676743894 676743992 676744020 676744234 676744358 676744554 676744788 676744904 676744906 676745378 676745536 676745538 676746080 676746384 676746938 676747170
676747832 676748484 676749370 676749372 676749982 676750210 676750318 676750588 676750968 676751446 676751728 676751784 676752782 676753948 676753998 676754364 676754732 676755178 676755514 676755520 676755528 676755744 676756234 676756274 676756304
676756436 676756556 676756644 676756678 676756756 676756926 676756954 676757410 676757472 676757828 676757832 676758422 676758708 676758758 676759912 676759930 676759956 676760172 676760348 676760794 676761362 676761404 676762126 676762278 676762574
676762840 676763318 676763392 676763402 676763422 676763490 676764084 676764196 676764610 676764808 676765464 676765558 676766084 676766566 676766654 676766822 676766876 676766982 676767190 676767230 676767470 676767598 676768146 676768326 676768366
676768376 676768478 676768598 676768812 676769304 676770304 676770430 676770720 676770734 676770782 676770828 676770882 676771178 676771444 676771968 676772008 676772364 676772586 676772780 676772902 676773208 676773432 676773668 676774770 676774834
676775144 676775552 676775584 676775790 676775848 676775996 676776698 676777002 676777720 676777964 676778324 676778728 676778984 676779244 676779550 676779656 676779846 676779952 676780040 676781028 676781076 676781186 676781360 676781608 676781676
676781678 676781706 676781716 676781762 676782900 676783248 676783260 676783546 676784144 676784316 676785096 676785350 676785666 676785668 676786012 676786926 676787114 676787408 676787530 676787738 676787834 676787836 676787872 676788186 676788294
676788596 676788778 676789206 676789810 676790258 676790572 676790582 676791370 676791586 676792206 676793004 676793662 676793736 676794076 676794110 676794226 676794348 676794486 676794754 676795044
